MapMan bin: Vesicle trafficking
Species: Capsicum annuum
Database: MapMan bin assignment (PLAZA 5.0)
Identifier: 22
Child terms with annotated genes: Vesicle trafficking > ER export trafficking (40); Vesicle trafficking > Golgi-ER retrograde trafficking (48); Vesicle trafficking > post-Golgi trafficking (301); Vesicle trafficking > endocytic trafficking (84); Vesicle trafficking > exocytic trafficking (56)

Vesicle trafficking > ER export trafficking (40):
- CAN.G1549.18
- CAN.G1394.36
- CAN.G964.15
- CAN.G1227.19
- CAN.G1715.14
- CAN.G638.75
- CAN.G1227.16
- CAN.G1396.3
- CAN.G127.5
- CAN.G273.5
- CAN.G638.88
- CAN.G1110.10
- CAN.G197.9
- CAN.G1076.45
- CAN.G126.9
- CAN.G1280.25
- CAN.G134.12
- CAN.G1396.4
- CAN.G700.23
- CAN.G1549.17
- CAN.G777.6
- CAN.G1263.31
- CAN.G1577.15
- CAN.G478.15
- CAN.G1818.3
- CAN.G617.9
- CAN.G388.11
- CAN.G623.19
- CAN.G909.18
- CAN.G53.44
- CAN.G415.4
- CAN.G809.4
- CAN.G360.14
- CAN.G314.5
- CAN.G395.49
- CAN.G62.59
- CAN.G126.18
- CAN.G791.4
- CAN.G1310.14
- CAN.G1435.11

Vesicle trafficking > Golgi-ER retrograde trafficking (48):
- CAN.G689.6
- CAN.G574.20
- CAN.G1261.10
- CAN.G1058.44
- CAN.G732.5
- CAN.G74.49
- CAN.G1024.1
- CAN.G1716.4
- CAN.G2018.3
- CAN.G257.36
- CAN.G438.18
- CAN.G675.30
- CAN.G280.11
- CAN.G89.18
- CAN.G946.3
- CAN.G1209.27
- CAN.G1058.6
- CAN.G851.20
- CAN.G1812.5
- CAN.G732.6
- CAN.G1635.14
- CAN.G862.10
- CAN.G387.3
- CAN.G1245.6
- CAN.G481.57
- CAN.G481.56
- CAN.G411.46
- CAN.G523.78
- CAN.G1364.1
- CAN.G438.61
- CAN.G219.68
- CAN.G137.40
- CAN.G4608.1
- CAN.G481.59
- CAN.G52.2
- CAN.G930.8
- CAN.G1664.6
- CAN.G395.15
- CAN.G481.58
- CAN.G2030.2
- CAN.G16.15
- CAN.G906.5
- CAN.G855.9
- CAN.G585.49
- CAN.G222.149
- CAN.G481.60
- CAN.G1305.11
- CAN.G337.99

Vesicle trafficking > post-Golgi trafficking (301):
CAN.G100.18, CAN.G1003.4, CAN.G1007.20, CAN.G1036.8, CAN.G1038.17, CAN.G1058.10, CAN.G1058.4, CAN.G1070.2, CAN.G1076.43, CAN.G1076.48, CAN.G1082.6, CAN.G1110.45, CAN.G1115.1, CAN.G1126.27, CAN.G1129.49, CAN.G1129.50, CAN.G1139.15, CAN.G1152.8, CAN.G1161.32, CAN.G118.5, CAN.G120.1, CAN.G1206.2, CAN.G1218.10, CAN.G122.6, CAN.G1222.3,
CAN.G1225.3, CAN.G1226.44, CAN.G1238.17, CAN.G1238.6, CAN.G1243.10, CAN.G1268.14, CAN.G1273.17, CAN.G1274.36, CAN.G128.156, CAN.G128.98, CAN.G1280.26, CAN.G1282.4, CAN.G1289.2, CAN.G129.18, CAN.G1310.1, CAN.G1333.10, CAN.G134.60, CAN.G134.84, CAN.G1340.2, CAN.G1360.12, CAN.G137.3, CAN.G1374.22, CAN.G1379.33, CAN.G138.6, CAN.G1382.8,
CAN.G1389.5, CAN.G14.44, CAN.G141.24, CAN.G1412.9, CAN.G1414.2, CAN.G1415.5, CAN.G1417.2, CAN.G142.5, CAN.G1425.25, CAN.G1428.10, CAN.G1432.22, CAN.G1435.4, CAN.G1445.12, CAN.G1469.3, CAN.G1475.11, CAN.G1494.2, CAN.G15.20, CAN.G15.21, CAN.G151.28, CAN.G1529.4, CAN.G1529.5, CAN.G1538.2, CAN.G1543.5, CAN.G1558.2, CAN.G156.5,
CAN.G16.16, CAN.G162.102, CAN.G162.91, CAN.G1627.10, CAN.G1629.2, CAN.G1636.3, CAN.G164.11, CAN.G1642.10, CAN.G1644.10, CAN.G1645.12, CAN.G1656.8, CAN.G168.23, CAN.G1688.1, CAN.G170.133, CAN.G1778.5, CAN.G1781.12, CAN.G1781.15, CAN.G184.57, CAN.G186.32, CAN.G189.70, CAN.G19.16, CAN.G194.8, CAN.G199.3, CAN.G199.6, CAN.G199.66,
CAN.G199.72, CAN.G2.11, CAN.G2.15, CAN.G201.23, CAN.G203.28, CAN.G205.10, CAN.G206.178, CAN.G21.21, CAN.G2112.1, CAN.G213.18, CAN.G2148.1, CAN.G2148.2, CAN.G2148.3, CAN.G2159.1, CAN.G224.16, CAN.G224.17, CAN.G224.18, CAN.G229.31, CAN.G2355.2, CAN.G248.18, CAN.G248.27, CAN.G264.11, CAN.G282.101, CAN.G282.65, CAN.G282.66,
CAN.G283.4, CAN.G289.29, CAN.G289.37, CAN.G298.9, CAN.G303.75, CAN.G304.7, CAN.G306.5, CAN.G306.7, CAN.G308.61, CAN.G308.64, CAN.G308.66, CAN.G31.7, CAN.G311.131, CAN.G311.26, CAN.G316.11, CAN.G318.4, CAN.G321.45, CAN.G321.60, CAN.G322.128, CAN.G324.2, CAN.G328.10, CAN.G333.10, CAN.G337.49, CAN.G337.97, CAN.G349.4,
CAN.G350.54, CAN.G358.102, CAN.G358.56, CAN.G358.64, CAN.G358.86, CAN.G358.92, CAN.G370.15, CAN.G375.14, CAN.G388.2, CAN.G394.81, CAN.G398.5, CAN.G406.1, CAN.G407.71, CAN.G407.94, CAN.G411.53, CAN.G413.15, CAN.G414.11, CAN.G423.1, CAN.G436.2, CAN.G449.22, CAN.G459.21, CAN.G460.5, CAN.G461.7, CAN.G466.12, CAN.G473.35,
CAN.G473.93, CAN.G474.15, CAN.G475.14, CAN.G475.38, CAN.G479.30, CAN.G479.62, CAN.G479.67, CAN.G479.68, CAN.G481.18, CAN.G481.68, CAN.G484.89, CAN.G487.3, CAN.G49.7, CAN.G50.7, CAN.G50.9, CAN.G500.62, CAN.G501.11, CAN.G502.29, CAN.G520.20, CAN.G523.12, CAN.G523.98, CAN.G526.3, CAN.G532.15, CAN.G532.6, CAN.G546.67,
CAN.G55.6, CAN.G551.81, CAN.G557.8, CAN.G564.25, CAN.G584.25, CAN.G585.16, CAN.G585.22, CAN.G587.27, CAN.G587.52, CAN.G587.83, CAN.G588.89, CAN.G60.5, CAN.G606.54, CAN.G623.77, CAN.G631.10, CAN.G638.83, CAN.G644.41, CAN.G644.49, CAN.G65.130, CAN.G65.132, CAN.G654.4, CAN.G657.8, CAN.G668.35, CAN.G674.3, CAN.G675.5,
CAN.G681.2, CAN.G694.36, CAN.G696.18, CAN.G699.4, CAN.G7.18, CAN.G706.15, CAN.G710.32, CAN.G711.3, CAN.G726.31, CAN.G735.6, CAN.G737.3, CAN.G744.14, CAN.G745.7, CAN.G756.14, CAN.G762.5, CAN.G771.62, CAN.G772.4, CAN.G777.11, CAN.G777.12, CAN.G78.136, CAN.G784.6, CAN.G786.26, CAN.G787.13, CAN.G793.3, CAN.G797.6,
CAN.G798.3, CAN.G8.14, CAN.G807.1, CAN.G809.35, CAN.G809.99, CAN.G812.17, CAN.G829.7, CAN.G836.66, CAN.G843.16, CAN.G843.44, CAN.G855.20, CAN.G855.21, CAN.G855.44, CAN.G862.34, CAN.G866.43, CAN.G874.49, CAN.G876.1, CAN.G889.17, CAN.G890.49, CAN.G890.76, CAN.G905.29, CAN.G911.39, CAN.G911.40, CAN.G919.3, CAN.G919.36,
CAN.G919.37, CAN.G921.15, CAN.G929.27, CAN.G929.32, CAN.G929.33, CAN.G929.34, CAN.G931.4, CAN.G941.8, CAN.G945.11, CAN.G953.4, CAN.G954.8, CAN.G957.4, CAN.G959.43, CAN.G964.28, CAN.G964.29, CAN.G967.5, CAN.G97.34, CAN.G980.15, CAN.G985.1, CAN.G985.3, CAN.G99.3, CAN.G992.19, CAN.G993.29, CAN.G997.7, CAN.G998.14,
CAN.G998.9

Vesicle trafficking > endocytic trafficking (84):
- CAN.G134.53
- CAN.G309.61
- CAN.G404.14
- CAN.G397.82
- CAN.G337.63
- CAN.G354.47
- CAN.G569.26
- CAN.G135.80
- CAN.G941.11
- CAN.G199.73
- CAN.G1574.6
- CAN.G1358.8
- CAN.G2331.3
- CAN.G729.4
- CAN.G1305.7
- CAN.G170.89
- CAN.G46.24
- CAN.G20.8
- CAN.G1274.34
- CAN.G919.20
- CAN.G395.12
- CAN.G311.51
- CAN.G197.19
- CAN.G1646.19
- CAN.G1668.7
- CAN.G134.55
- CAN.G1186.13
- CAN.G337.55
- CAN.G1099.6
- CAN.G1131.17
- CAN.G625.6
- CAN.G1192.5
- CAN.G407.37
- CAN.G638.72
- CAN.G333.2
- CAN.G890.7
- CAN.G1634.2
- CAN.G486.9
- CAN.G1507.1
- CAN.G162.79
- CAN.G1925.1
- CAN.G1489.5
- CAN.G728.3
- CAN.G843.52
- CAN.G93.47
- CAN.G1413.2
- CAN.G133.2
- CAN.G396.14
- CAN.G541.25
- CAN.G1963.11
- CAN.G1432.14
- CAN.G896.1
- CAN.G322.3
- CAN.G1781.5
- CAN.G2331.1
- CAN.G673.16
- CAN.G954.10
- CAN.G143.38
- CAN.G546.24
- CAN.G438.73
- CAN.G915.10
- CAN.G21.35
- CAN.G822.7
- CAN.G3.31
- CAN.G414.2
- CAN.G248.40
- CAN.G1292.1
- CAN.G238.1
- CAN.G1311.1
- CAN.G635.23
- CAN.G492.24
- CAN.G730.38
- CAN.G1010.19
- CAN.G656.27
- CAN.G1425.19
- CAN.G1433.3
- CAN.G516.4
- CAN.G773.29
- CAN.G566.38
- CAN.G309.85
- CAN.G607.7
- CAN.G201.19
- CAN.G407.36
- CAN.G343.1

Vesicle trafficking > exocytic trafficking (56):
- CAN.G1002.6
- CAN.G1010.15
- CAN.G1073.2
- CAN.G1077.16
- CAN.G1107.1
- CAN.G1222.18
- CAN.G1228.22
- CAN.G1245.8
- CAN.G1270.2
- CAN.G132.13
- CAN.G143.17
- CAN.G1602.4
- CAN.G165.6
- CAN.G168.27
- CAN.G1693.14
- CAN.G1705.2
- CAN.G186.58
- CAN.G1881.1
- CAN.G241.38
- CAN.G254.8
- CAN.G268.10
- CAN.G32.3
- CAN.G32.5
- CAN.G321.62
- CAN.G336.2
- CAN.G350.3
- CAN.G352.17
- CAN.G358.18
- CAN.G369.1
- CAN.G389.2
- CAN.G394.12
- CAN.G418.5
- CAN.G418.7
- CAN.G418.9
- CAN.G438.128
- CAN.G45.13
- CAN.G472.17
- CAN.G473.132
- CAN.G480.3
- CAN.G497.105
- CAN.G497.108
- CAN.G5.10
- CAN.G566.67
- CAN.G65.170
- CAN.G659.10
- CAN.G659.11
- CAN.G724.33
- CAN.G77.8
- CAN.G773.21
- CAN.G790.26
- CAN.G825.1
- CAN.G843.26
- CAN.G862.44
- CAN.G89.17
- CAN.G947.17
- CAN.G996.10
